Proline biosynthesis in Peptoclostridium acidaminophilum DSM 3953

Genome GCF_000597865.1 (Clostridia); 3 of 4 orthologous groups present.

- ProB, Glutamate 5-kinase (COG0263; EC 2.7.2.11): EAL2_RS09200 (WP_025436097.1, 270 aa)
- ProA, Gamma-glutamyl phosphate reductase (COG0014; EC 1.2.1.41): EAL2_RS11355 (WP_025436507.1, 431 aa)
- ProC, Pyrroline-5-carboxylate reductase (COG0345; EC 1.5.1.2): EAL2_RS13190 (WP_025436825.1, 269 aa)
Not found in this genome: OCDMu (COG2423)
